L-leucine biosynthesis in Rhizoctonia solani 123E

Class: Amino-acid biosynthesis. Proteins placed by automatic annotation (unreviewed entries).

Sub-pathway: L-leucine from 3-methyl-2-oxobutanoate
Step 2 of 4: 3-isopropylmalate dehydratase (EC 4.2.1.33). Genes: V565_003970 (A0A074SCU3)
  (2R,3S)-3-isopropylmalate = (2S)-2-isopropylmalate [RHEA:32287]
Step 3 of 4: 3-isopropylmalate dehydrogenase (EC 1.1.1.85). Genes: V565_026480 (A0A074S363)
  (2R,3S)-3-isopropylmalate + NAD(+) = 4-methyl-2-oxopentanoate + CO2 + NADH [RHEA:32271]
